Organism: Streptomyces himalayensis subsp. aureolus. Proteins placed by automatic annotation (unreviewed entries).

Other members. Genes: H1V43_34635 (A0A7W2D836)

Pathway: cell wall polysaccharide biosynthesis (cell wall biogenesis) in Streptomyces himalayensis subsp. aureolus.
